GDP-L-fucose biosynthesis via de novo pathway in Pelodictyon phaeoclathratiforme BU-1

Class: Nucleotide-sugar biosynthesis. Proteins placed by automatic annotation (unreviewed entries).

Sub-pathway: GDP-L-fucose from GDP-alpha-D-mannose
Step 2 of 2: GDP-L-fucose synthase (EC 1.1.1.271). Genes: fcl (Ppha_0570, B4SDE3)
  GDP-beta-L-fucose + NADP(+) = GDP-4-dehydro-alpha-D-rhamnose + NADPH + H(+) [RHEA:18885]
